Urea degradation in Petropleomorpha daqingensis

Class: Nitrogen metabolism. Proteins placed by automatic annotation (unreviewed entries).

Sub-pathway: CO(2) and NH(3) from urea (urease route)
Step 1 of 1: urease (EC 3.5.1.5). Genes: ureA (GGQ55_001908, A0A853CCL6), GGQ55_001910 (A0A853CGE6)
  urea + 2 H2O + H(+) = hydrogencarbonate + 2 NH4(+) [RHEA:20557]
